A KEGG organism pathway
Organism: Shewanella sediminis (Prokaryotes > Bacteria > other Gammaproteobacteria > Shewanella)
Projected from a reference pathway through KEGG orthologs, so not all of it need apply to this organism.

## Reaction sequence 1
1) Acetyl-CoA + Oxaloacetate <=> Citrate. Citrate + CoA <=> Acetyl-CoA + H2O + Oxaloacetate (R00351, EC 2.3.3.1, 2.3.3.5). Catalysed by citrate synthase: Ssed_2819; 2-methylcitrate synthase: Ssed_2112.
2) Citrate <=> Isocitrate. Citrate <=> cis-Aconitate + H2O (R01325, EC 4.2.1.3). Catalysed by aconitate hydratase 2 / 2-methylisocitrate dehydratase: Ssed_0438. Then: Isocitrate <=> cis-Aconitate + H2O (R01900, EC 4.2.1.3). Catalysed by aconitate hydratase 2 / 2-methylisocitrate dehydratase: Ssed_0438. Alternatively: Citrate <=> Isocitrate (R01324, EC 4.2.1.3). Catalysed by aconitate hydratase 2 / 2-methylisocitrate dehydratase: Ssed_0438.
3) Isocitrate => 2-Oxoglutarate. Isocitrate + NADP+ <=> Oxalosuccinate + NADPH + H+ (R01899, EC 1.1.1.42). Catalysed by isocitrate dehydrogenase: Ssed_1883. Then: Oxalosuccinate <=> 2-Oxoglutarate + CO2 (R00268, EC 1.1.1.42). Catalysed by isocitrate dehydrogenase: Ssed_1883. Alternatively: Isocitrate + NADP+ <=> 2-Oxoglutarate + CO2 + NADPH + H+ (R00267, EC 1.1.1.42). Catalysed by isocitrate dehydrogenase: Ssed_1883. Alternatively: Isocitrate + NAD+ <=> 2-Oxoglutarate + CO2 + NADH + H+ (R00709, EC 1.1.1.41). Catalysed by isocitrate dehydrogenase (NAD+): Ssed_3318.
4) 2-Oxoglutarate + Enzyme N6-(lipoyl)lysine => [Dihydrolipoyllysine-residue succinyltransferase] S-succinyldihydrolipoyllysine. 2-Oxoglutarate + Thiamin diphosphate <=> 3-Carboxy-1-hydroxypropyl-ThPP + CO2 (R00621, EC 1.2.4.2). Catalysed by 2-oxoglutarate dehydrogenase E1 component: Ssed_2814. Then: 3-Carboxy-1-hydroxypropyl-ThPP + Enzyme N6-(lipoyl)lysine <=> [Dihydrolipoyllysine-residue succinyltransferase] S-succinyldihydrolipoyllysine + Thiamin diphosphate (R03316, EC 1.2.4.2). Catalysed by 2-oxoglutarate dehydrogenase E1 component: Ssed_2814. Alternatively: 2-Oxoglutarate + Enzyme N6-(lipoyl)lysine <=> [Dihydrolipoyllysine-residue succinyltransferase] S-succinyldihydrolipoyllysine + CO2 (R01700, EC 1.2.4.2). Catalysed by 2-oxoglutarate dehydrogenase E1 component: Ssed_2814.
5) [Dihydrolipoyllysine-residue succinyltransferase] S-succinyldihydrolipoyllysine <=> Succinyl-CoA + Enzyme N6-(dihydrolipoyl)lysine. Succinyl-CoA + Enzyme N6-(dihydrolipoyl)lysine <=> CoA + [Dihydrolipoyllysine-residue succinyltransferase] S-succinyldihydrolipoyllysine (R02570, EC 2.3.1.61). Catalysed by 2-oxoglutarate dehydrogenase E2 component (dihydrolipoamide succinyltransferase): Ssed_2813.
6) Enzyme N6-(dihydrolipoyl)lysine <=> Enzyme N6-(lipoyl)lysine. Enzyme N6-(dihydrolipoyl)lysine + NAD+ <=> Enzyme N6-(lipoyl)lysine + NADH + H+ (R07618, EC 1.8.1.4). Catalysed by dihydrolipoyl dehydrogenase: Ssed_0433.
- Alternative to steps 4-5: 2-Oxoglutarate <=> Succinyl-CoA. 2 Reduced ferredoxin + Succinyl-CoA + CO2 + 2 H+ <=> 2 Oxidized ferredoxin + 2-Oxoglutarate + CoA (R01197, EC 1.2.7.11, 1.2.7.3). Catalysed by 2-oxoglutarate/2-oxoacid ferredoxin oxidoreductase subunit alpha: Ssed_1068; 2-oxoglutarate/2-oxoacid ferredoxin oxidoreductase subunit beta: Ssed_1069.
7) Succinyl-CoA <=> Succinate. ATP + Succinate + CoA <=> ADP + Orthophosphate + Succinyl-CoA (R00405, EC 6.2.1.5). Catalysed by succinyl-CoA synthetase alpha subunit: Ssed_2811; succinyl-CoA synthetase beta subunit: Ssed_2812.
8) Succinate <=> Fumarate. Quinone + Succinate <=> Hydroquinone + Fumarate (R02164, EC 1.3.5.1). Catalysed by succinate dehydrogenase flavoprotein subunit: Ssed_4114; succinate dehydrogenase flavoprotein subunit: Ssed_2816; succinate dehydrogenase iron-sulfur subunit: Ssed_2815; succinate dehydrogenase cytochrome b subunit: Ssed_2818; succinate dehydrogenase membrane anchor subunit: Ssed_2817; succinate dehydrogenase iron-sulfur subunit: Ssed_4113; succinate dehydrogenase subunit C: Ssed_4115, Ssed_4116.
9) Fumarate <=> (S)-Malate. (S)-Malate <=> Fumarate + H2O (R01082, EC 4.2.1.2). Catalysed by fumarate hydratase, class I: Ssed_2358; fumarate hydratase, class II: Ssed_0703.
10) (S)-Malate <=> Oxaloacetate. (S)-Malate + NAD+ <=> Oxaloacetate + NADH + H+ (R00342, EC 1.1.1.37). Catalysed by malate dehydrogenase: Ssed_0952.

## Reaction sequence 2
1) Pyruvate + Thiamin diphosphate => 2-(alpha-Hydroxyethyl)thiamine diphosphate. Pyruvate + Thiamin diphosphate <=> 2-(alpha-Hydroxyethyl)thiamine diphosphate + CO2 (R00014, EC 1.2.4.1). Catalysed by pyruvate dehydrogenase E1 component subunit alpha: Ssed_2175; pyruvate dehydrogenase E1 component subunit beta: Ssed_2176; pyruvate dehydrogenase E1 component: Ssed_0431.
2) 2-(alpha-Hydroxyethyl)thiamine diphosphate + Enzyme N6-(lipoyl)lysine <=> [Dihydrolipoyllysine-residue acetyltransferase] S-acetyldihydrolipoyllysine + Thiamin diphosphate (R03270, EC 1.2.4.1). Catalysed by pyruvate dehydrogenase E1 component subunit alpha: Ssed_2175; pyruvate dehydrogenase E1 component subunit beta: Ssed_2176; pyruvate dehydrogenase E1 component: Ssed_0431.
3) [Dihydrolipoyllysine-residue acetyltransferase] S-acetyldihydrolipoyllysine <=> Acetyl-CoA + Enzyme N6-(dihydrolipoyl)lysine. Acetyl-CoA + Enzyme N6-(dihydrolipoyl)lysine <=> CoA + [Dihydrolipoyllysine-residue acetyltransferase] S-acetyldihydrolipoyllysine (R02569, EC 2.3.1.12). Catalysed by pyruvate dehydrogenase E2 component (dihydrolipoyllysine-residue acetyltransferase): Ssed_0432, Ssed_2177.
- Alternative to steps 1-3: Pyruvate => Acetyl-CoA. Pyruvate + CoA + NAD+ <=> Acetyl-CoA + CO2 + NADH + H+ (R00209, EC 1.2.1.104). Catalysed by pyruvate dehydrogenase E1 component subunit alpha: Ssed_2175; pyruvate dehydrogenase E1 component subunit beta: Ssed_2176; pyruvate dehydrogenase E1 component: Ssed_0431; dihydrolipoyl dehydrogenase: Ssed_0433; pyruvate dehydrogenase E2 component (dihydrolipoyllysine-residue acetyltransferase): Ssed_0432, Ssed_2177. Alternatively: 2 Reduced ferredoxin + Acetyl-CoA + CO2 + 2 H+ <=> 2 Oxidized ferredoxin + Pyruvate + CoA (R01196, EC 1.2.7.1, 1.2.7.11). Catalysed by 2-oxoglutarate/2-oxoacid ferredoxin oxidoreductase subunit alpha: Ssed_1068; 2-oxoglutarate/2-oxoacid ferredoxin oxidoreductase subunit beta: Ssed_1069; pyruvate-ferredoxin/flavodoxin oxidoreductase: Ssed_2273. Alternatively: Pyruvate + CoA + Oxidized flavodoxin <=> Acetyl-CoA + CO2 + Reduced flavodoxin (R10866, EC 1.2.8.1). Catalysed by pyruvate-ferredoxin/flavodoxin oxidoreductase: Ssed_2273.
4) Enzyme N6-(dihydrolipoyl)lysine <=> Enzyme N6-(lipoyl)lysine. Reaction R07618 (Ssed_0433), as in step 6 of reaction sequence 1.

## Further reactions
- Oxaloacetate => Phosphoenolpyruvate. ATP + Oxaloacetate <=> ADP + Phosphoenolpyruvate + CO2 (R00341, EC 4.1.1.49). Catalysed by phosphoenolpyruvate carboxykinase (ATP): Ssed_4362.
- Fumarate <=> Succinate. Succinate + 2 Ferricytochrome c <=> Fumarate + 2 Ferrocytochrome c (R13137, EC 1.3.2.4). Catalysed by fumarate reductase (cytochrome): Ssed_3877.

The pathway described above: Citrate cycle (TCA cycle) - Shewanella sediminis
KEGG pathway sse00020
Class: Metabolism > Carbohydrate metabolism

The citrate cycle (TCA cycle, Krebs cycle) is an important aerobic pathway for the final steps of the oxidation of carbohydrates and fatty acids. The cycle starts with acetyl-CoA, the activated form of acetate, derived from glycolysis and pyruvate oxidation for carbohydrates and from beta oxidation of fatty acids. The two-carbon acetyl group in acetyl-CoA is transferred to the four-carbon compound of oxaloacetate to form the six-carbon compound of citrate. In a series of reactions two carbons in citrate are oxidized to CO2 and the reaction pathway supplies NADH for use in the oxidative phosphorylation and other metabolic processes. The pathway also supplies important precursor metabolites including 2-oxoglutarate. At the end of the cycle the remaining four-carbon part is transformed back to oxaloacetate. According to the genome sequence data, many organisms seem to lack genes for the full cycle, but contain genes for specific segments.

## Modules complete in this genome
- Citrate cycle, first carbon oxidation, oxaloacetate => 2-oxoglutarate (M00010)
- Citrate cycle, second carbon oxidation, 2-oxoglutarate => oxaloacetate (M00011)
- Gluconeogenesis, oxaloacetate => fructose-6P (M00003)
- Citrate cycle (TCA cycle, Krebs cycle) (M00009)
- Pyruvate oxidation, pyruvate => acetyl-CoA (M00307)
- Methylcitrate cycle (M00982)
